# Cell wall organisation > Casparian strip formation > SCHENGEN (SGN) signal transduction chain > peptide sulfotransferase (SGN2)

Organism: Glycine max
Source: MapMan bin assignment (MapMan store resource 533)

Genes assigned to this bin (1):
- LOC100810026 (protein-tyrosine sulfotransferase)

Identifier: 21.10.1.2
Parent bin: Cell wall organisation > Casparian strip formation > SCHENGEN (SGN) signal transduction chain
